Peptidoglycan biosynthesis - Leptotrichia buccalis
KEGG pathway lba00550
Organism: Leptotrichia buccalis (Prokaryotes > Bacteria > Fusobacteriota > Leptotrichia)
The steps and any description are KEGG's general ones. This genome's genes are matched to them by orthology.
Class: Metabolism > Glycan biosynthesis and metabolism

## Reactions
- UDP-N-acetyl-alpha-D-glucosamine => UDP-N-acetyl-3-(1-carboxyvinyl)-D-glucosamine. Phosphoenolpyruvate + UDP-N-acetyl-alpha-D-glucosamine <=> UDP-N-acetyl-3-(1-carboxyvinyl)-D-glucosamine + Orthophosphate (R00660, EC 2.5.1.7). Catalysed by UDP-N-acetylglucosamine 1-carboxyvinyltransferase: Lebu_0487.
- UDP-N-acetyl-3-(1-carboxyvinyl)-D-glucosamine => UDP-N-acetylmuramate. UDP-N-acetylmuramate + NAD+ <=> UDP-N-acetyl-3-(1-carboxyvinyl)-D-glucosamine + NADH + H+ (R03191, EC 1.3.1.98). Catalysed by UDP-N-acetylmuramate dehydrogenase: Lebu_0207.
- UDP-N-acetylmuramate => UDP-N-acetylmuramoyl-L-alanine. ATP + UDP-N-acetylmuramate + L-Alanine <=> ADP + Orthophosphate + UDP-N-acetylmuramoyl-L-alanine (R03193, EC 6.3.2.8). Catalysed by UDP-N-acetylmuramate--alanine ligase: Lebu_0206.
- UDP-N-acetylmuramoyl-L-alanine => UDP-N-acetylmuramoyl-L-alanyl-D-glutamate. ATP + UDP-N-acetylmuramoyl-L-alanine + D-Glutamate <=> ADP + Orthophosphate + UDP-N-acetylmuramoyl-L-alanyl-D-glutamate (R02783, EC 6.3.2.9). Catalysed by UDP-N-acetylmuramoylalanine--D-glutamate ligase: Lebu_0203.
- UDP-N-acetylmuramoyl-L-alanyl-gamma-D-glutamyl-L-lysine + D-Alanyl-D-alanine => UDPMurNAc(oyl-L-Ala-D-gamma-Glu-L-Lys-D-Ala-D-Ala). ATP + UDP-N-acetylmuramoyl-L-alanyl-gamma-D-glutamyl-L-lysine + D-Alanyl-D-alanine <=> ADP + Orthophosphate + UDPMurNAc(oyl-L-Ala-D-gamma-Glu-L-Lys-D-Ala-D-Ala) (R04573, EC 6.3.2.10). Catalysed by UDP-N-acetylmuramoyl-tripeptide--D-alanyl-D-alanine ligase: Lebu_0201.
- UDPMurNAc(oyl-L-Ala-D-gamma-Glu-L-Lys-D-Ala-D-Ala) + di-trans,poly-cis-Undecaprenyl phosphate => MurAc(oyl-L-Ala-D-gamma-Glu-L-Lys-D-Ala-D-Ala)-diphospho-undecaprenol. UDPMurNAc(oyl-L-Ala-D-gamma-Glu-L-Lys-D-Ala-D-Ala) + di-trans,poly-cis-Undecaprenyl phosphate <=> UMP + MurAc(oyl-L-Ala-D-gamma-Glu-L-Lys-D-Ala-D-Ala)-diphospho-undecaprenol (R05629, EC 2.7.8.13). Catalysed by phospho-N-acetylmuramoyl-pentapeptide-transferase: Lebu_0202.
- MurAc(oyl-L-Ala-D-gamma-Glu-L-Lys-D-Ala-D-Ala)-diphospho-undecaprenol => Undecaprenyl-diphospho-N-acetylmuramoyl-(N-acetylglucosamine)-L-alanyl-gamma-D-glutamyl-L-lysyl-D-alanyl-D-alanine. MurAc(oyl-L-Ala-D-gamma-Glu-L-Lys-D-Ala-D-Ala)-diphospho-undecaprenol + UDP-N-acetyl-alpha-D-glucosamine <=> Undecaprenyl-diphospho-N-acetylmuramoyl-(N-acetylglucosamine)-L-alanyl-gamma-D-glutamyl-L-lysyl-D-alanyl-D-alanine + UDP (R05662, EC 2.4.1.227). Catalysed by UDP-N-acetylglucosamine--N-acetylmuramyl-(pentapeptide) pyrophosphoryl-undecaprenol N-acetylglucosamine transferase: Lebu_0205.
- UDP-N-acetylmuramoyl-L-alanyl-D-glutamate => UDP-N-acetylmuramoyl-L-alanyl-gamma-D-glutamyl-meso-2,6-diaminopimelate. ATP + UDP-N-acetylmuramoyl-L-alanyl-D-glutamate + meso-2,6-Diaminoheptanedioate <=> ADP + Orthophosphate + UDP-N-acetylmuramoyl-L-alanyl-gamma-D-glutamyl-meso-2,6-diaminopimelate (R02788, EC 6.3.2.13). Catalysed by UDP-N-acetylmuramoyl-L-alanyl-D-glutamate--2,6-diaminopimelate ligase: Lebu_2096.
- UDP-N-acetylmuramoyl-L-alanyl-gamma-D-glutamyl-meso-2,6-diaminopimelate + D-Alanyl-D-alanine => UDP-N-acetylmuramoyl-L-alanyl-D-glutamyl-6-carboxy-L-lysyl-D-alanyl-D-alanine. ATP + UDP-N-acetylmuramoyl-L-alanyl-gamma-D-glutamyl-meso-2,6-diaminopimelate + D-Alanyl-D-alanine <=> ADP + Orthophosphate + UDP-N-acetylmuramoyl-L-alanyl-D-glutamyl-6-carboxy-L-lysyl-D-alanyl-D-alanine (R04617, EC 6.3.2.10). Catalysed by UDP-N-acetylmuramoyl-tripeptide--D-alanyl-D-alanine ligase: Lebu_0201.
- UDP-N-acetylmuramoyl-L-alanyl-D-glutamyl-6-carboxy-L-lysyl-D-alanyl-D-alanine + di-trans,poly-cis-Undecaprenyl phosphate => Undecaprenyl-diphospho-N-acetylmuramoyl-L-alanyl-D-glutamyl-meso-2,6-diaminopimeloyl-D-alanyl-D-alanine. UDP-N-acetylmuramoyl-L-alanyl-D-glutamyl-6-carboxy-L-lysyl-D-alanyl-D-alanine + di-trans,poly-cis-Undecaprenyl phosphate <=> UMP + Undecaprenyl-diphospho-N-acetylmuramoyl-L-alanyl-D-glutamyl-meso-2,6-diaminopimeloyl-D-alanyl-D-alanine (R05630, EC 2.7.8.13). Catalysed by phospho-N-acetylmuramoyl-pentapeptide-transferase: Lebu_0202.
- Undecaprenyl-diphospho-N-acetylmuramoyl-L-alanyl-D-glutamyl-meso-2,6-diaminopimeloyl-D-alanyl-D-alanine => Undecaprenyl-diphospho-N-acetylmuramoyl-(N-acetylglucosamine)-L-alanyl-D-glutamyl-meso-2,6-diaminopimeloyl-D-alanyl-D-alanine. Undecaprenyl-diphospho-N-acetylmuramoyl-L-alanyl-D-glutamyl-meso-2,6-diaminopimeloyl-D-alanyl-D-alanine + UDP-N-acetyl-alpha-D-glucosamine <=> Undecaprenyl-diphospho-N-acetylmuramoyl-(N-acetylglucosamine)-L-alanyl-D-glutamyl-meso-2,6-diaminopimeloyl-D-alanyl-D-alanine + UDP (R05032, EC 2.4.1.227). Catalysed by UDP-N-acetylglucosamine--N-acetylmuramyl-(pentapeptide) pyrophosphoryl-undecaprenol N-acetylglucosamine transferase: Lebu_0205.
- UDP-N-acetyl-3-(1-carboxyvinyl)-D-glucosamine => UDP-N-acetylmuramate. UDP-N-acetylmuramate + NADP+ <=> UDP-N-acetyl-3-(1-carboxyvinyl)-D-glucosamine + NADPH + H+ (R03192, EC 1.3.1.98). Catalysed by UDP-N-acetylmuramate dehydrogenase: Lebu_0207.
- D-Alanine <=> D-Alanyl-D-alanine. ATP + 2 D-Alanine <=> ADP + Orthophosphate + D-Alanyl-D-alanine (R01150, EC 6.3.2.4). Catalysed by D-alanine-D-alanine ligase: Lebu_1771.
- trans,trans-Farnesyl diphosphate => di-trans,poly-cis-Undecaprenyl diphosphate. trans,trans-Farnesyl diphosphate + 8 Isopentenyl diphosphate <=> di-trans,poly-cis-Undecaprenyl diphosphate + 8 Diphosphate (R06447, EC 2.5.1.31). Catalysed by undecaprenyl diphosphate synthase: Lebu_2255.
- di-trans,poly-cis-Undecaprenyl diphosphate => di-trans,poly-cis-Undecaprenyl phosphate. di-trans,poly-cis-Undecaprenyl diphosphate + H2O <=> di-trans,poly-cis-Undecaprenyl phosphate + Orthophosphate (R05627, EC 3.6.1.27). Catalysed by undecaprenyl-diphosphatase: Lebu_1916; undecaprenyl-diphosphatase: Lebu_0229.

## Other genes on the map
- Lebu_0334: penicillin-binding protein 2 [K05515; EC 3.4.16.4]
- Lebu_2241: Peptidoglycan glycosyltransferase [K08384]
- Lebu_0423: Serine-type D-Ala-D-Ala carboxypeptidase [K07258; EC 3.4.16.4]
